MapMan bin: RNA processing > ribonuclease activities > RNA-dependent RNase P complex > component RPP30/POP2
Species: Trifolium pratense
Database: MapMan bin assignment (PLAZA 5.0)
Identifier: 16.6.3.2
Parent bin: RNA processing > ribonuclease activities > RNA-dependent RNase P complex

Genes assigned to this bin (2):
- TPR.G11621
- TPR.G17867
